Organism: Physcomitrella patens
Source: MossCyc enzyme list, placed on PMN pathways by enzyme name (computationally predicted pathway/genome database)

Steps:
1. castasterone + 3'-phosphoadenylyl-sulfate => a castasterone-sulfate + adenosine 3',5'-bisphosphate (EC 2.8.2)
   no enzyme is linked to this step in the database
2. brassinolide + 3'-phosphoadenylyl-sulfate => a brassinolide sulfate + adenosine 3',5'-bisphosphate (EC 2.8.2)
   no enzyme is linked to this step in the database
3. brassinolide + UDP-α-D-glucose => brassinolide-23-O-glucoside + UDP + H+ (EC 2.4.1)
   no enzyme is linked to this step in the database
4. castasterone + UDP-α-D-glucose => castasterone-23-O-glucoside + UDP + H+ (EC 2.4.1)
   no enzyme is linked to this step in the database
5. brassinolide + dioxygen + a reduced two electron carrier => 26-hydroxybrassinolide + H2O + an oxidized electron carrier
   enzyme: brassinolide C-26 hydroxylase, encoded by Pp3c21_10970, Pp3c2_30580, Pp3c1_33340, Pp3c7_3710, Pp3c12_25250
6. castasterone + dioxygen + a reduced two electron carrier => 26-hydroxycastasterone + H2O + an oxidized electron carrier (EC 1.14.14)
   enzyme: castasterone C-26 hydroxylase, encoded by Pp3c21_10970, Pp3c2_30580, Pp3c1_33340, Pp3c7_3710, Pp3c12_25250

Genes (5): Pp3c21_10970, Pp3c2_30580, Pp3c1_33340, Pp3c7_3710, Pp3c12_25250

Pathway name: brassinosteroids inactivation

Identifier: PWY-6546
Pathway class: Metabolite Inactivation; Metabolic Clusters; Plant Hormone Degradation
Linked pathways: brassinolide -> brassinosteroid biosynthesis II -> brassinosteroid biosynthesis I; castasterone -> brassinosteroid biosynthesis II -> brassinosteroid biosynthesis I
Evidence in the reference record: experimental
References: PMID 14605216, 16214889

Summary (from the reference record of this pathway):
Brassinosteroids (BR) are growth-promoting plant hormones. Brassinolide is the most active BR, whereas 26-hydroxybrassinolide is an inactive hormone [PMID 14605216]. Two CYP450s have been identified in Arabidopsis to inactivate BR, however via different biochemical mechanisms. CYP734A1 (previously called CYP72B1) was shown, biochemically and genetically, to be a C-26 hydroxylase that inactivates BR by converting brassinolide and castasteron to 26-hydroxybrassinolide and 26-hydroxycastasterone, respectively [PMID 14605216]. CYP72C1 is a homolog of CYP734A1. Although metabolite analysis of CYP72C1 over-expression mutant indicated that brassinolide, castasterone, 6-deoxocastasterone, 3-dehydro-6-deoxoteasterone, 6-deoxotyphasterol and typhasterol are all potential substrates of CYP72C1, no corresponding C-26 hydroxylation products was found [PMID 15773851]. The mode of action for CYP72C1 is unclear. In addition to 26-hydroxylation, BR may be inactivated by 23-O-glucosulation. Over-expression of the Arabidopsis UDP-glucosyltransferase UGT73C5 in Arabidopsis plants led to BR-deficient phenotypes. Feeding the UGT73C5-overexpressing plants with castasterone (CS) and brassinolide (BL) caused a two orders of magnitude increase of 23-O-glucosides of CS and BL. The results suggested a role of glucosylation by UGT73C5 in BR homeostasis [PMID 16214889]. A brassinosteroid sulfotransferase activity was also found in Arabidopsis which indicating another possible route of BR-inactivation [PMID 17039368].
